Pyruvate fermentation in Actinobacillus indolicus

Class: Fermentation. Proteins placed by automatic annotation (unreviewed entries).

Sub-pathway: formate from pyruvate
Step 1 of 1: formate C-acetyltransferase (EC 2.3.1.54). Genes: pflB (EXH44_07435, A0A4P7CGE3)
  formate + acetyl-CoA = pyruvate + CoA [RHEA:11844]
